PHAs Metabolism in Mycobacterium cosmeticum DSM 44829
Subsystem of EMBL GEMs Mycobacterium cosmeticum DSM 44829, a genome-scale metabolic model of Mycobacterium cosmeticum DSM 44829. It holds 4 reactions and 1 gene.
The model file names no subsystems; reactions are grouped by the subsystem or pathway that their identifiers have in BiGG, VMH, KEGG or MetaCyc, so a group may be only a fragment of its pathway.

- (R)-3-Hydroxydecanoyl-[acyl-carrier protein] + CoA ⇌ Acyl carrier protein + (R)-Hydroxydecanoyl-CoA in the cytosol. 3 Hydroxyacyl ACPCoA Transacylase, no gene assigned.
- (R)-3-Hydroxyhexanoyl-[acyl-carrier protein] + CoA ⇌ Acyl carrier protein + (R)-Hydroxyhexanoyl-CoA in the cytosol. 3 Hydroxyacyl ACPCoA Transacylase, no gene assigned.
- 3-Oxohexanoyl-CoA + H+ + NADPH ⇌ NADP+ + (R)-Hydroxyhexanoyl-CoA in the cytosol. 3R  3 Hydroxyacyl CoANADP oxidoreductase (EC 1.1.1.36), encoded by WP_024450293.1.
- 3-Oxodecanoyl-CoA + H+ + NADPH ⇌ NADP+ + (R)-Hydroxydecanoyl-CoA in the cytosol. 3R  3 Hydroxyacyl CoANADP oxidoreductase (EC 1.1.1.36), encoded by WP_024450293.1.